Organism: Zea mays
Source: MapMan bin assignment (PLAZA 5.0)

Genes assigned to this bin (2):
- LOC103654524 (T-complex protein 1 subunit theta-like)
- LOC100382493 (putative TCP-1/cpn60 chaperonin family protein)

MapMan bin: Cytoskeleton organisation > actin and tubulin folding > CCT chaperonin folding complex > subunit theta (CCT8)
Identifier: 20.3.1.8
Parent bin: Cytoskeleton organisation > actin and tubulin folding > CCT chaperonin folding complex
